Organism: Cucumis melo
Source: MuskmelonCyc enzyme list, placed on PMN pathways by enzyme name (computationally predicted pathway/genome database)

Reactions in order:
1. H2O + L-arginine => urea + L-ornithine (EC 3.5.3.1)
   enzyme: arginase, encoded by MELO3C022492.2
2. L-ornithine + 2-oxoglutarate => L-glutamate + L-glutamate 5-semialdehyde (EC 2.6.1.13)
   enzyme: ornithine aminotransferase, encoded by MELO3C035663.2, MELO3C002752.2
3. L-glutamate 5-semialdehyde <=> H+ + H2O + (S)-1-pyrroline-5-carboxylate (spontaneous)
4. (S)-1-pyrroline-5-carboxylate + NAD(P)H + 2 H+ => L-proline + NAD(P)+ (EC 1.5.1.2)
   enzyme: pyrroline-5-carboxylate reductase, encoded by MELO3C019039.2

Genes (4): MELO3C022492.2, MELO3C035663.2, MELO3C002752.2, MELO3C019039.2

Pathway name: L-arginine degradation VI (arginase 2 pathway)

Identifier: ARG-PRO-PWY
Pathway class: L-arginine Degradation
Linked pathways: L-proline -> L-proline degradation
Evidence in the reference record: computational

Summary (from the reference record of this pathway):
In AraCyc: The existence of this pathway in Arabidopsis is supported by literature evidence. Arabidopsis enzymes were found for each step of this pathway, suggesting its existence in this organism. However the pathway as it is presented remains to be confirmed. The computational assignment of enzymes and genes to the pathway remains to be validated. In the meantime, more information on curated enzymes from other species can be obtained by clicking on the pathway unification link to MetaCyc (see below).
